Organism: Pluralibacter gergoviae. Proteins placed by automatic annotation (unreviewed entries).

Sub-pathway: protein N(6)-(lipoyl)lysine from lipoate
Step 1 of 2: lipoate--protein ligase (EC 6.3.1.20). Genes: lplA (ABW06_15410, A0A0J5PR23)
  L-lysyl-[lipoyl-carrier protein] + (R)-lipoate + ATP = N(6)-[(R)-lipoyl]-L-lysyl-[lipoyl-carrier protein] + AMP + diphosphate + H(+) [RHEA:49288]

Pathway: protein lipoylation via exogenous pathway (protein modification) in Pluralibacter gergoviae.
